One subsystem of Gut microbiome atlas model msp_0269, a genome-scale metabolic model of unclassified Clostridiales 5 (metagenomic species pangenome msp_0269): 3 reactions.
The model file names no subsystems; reactions are grouped by the subsystem or pathway that their identifiers have in BiGG, VMH, KEGG or MetaCyc, so a group may be only a fragment of its pathway.

- S-Adenosyl-L-methionine + Zymosterol => S-Adenosyl-homocysteine + H+ + Fecosterol in the cytosol. S-Adenosyl-L-methionine:zymosterol C-methyltransferase (EC 2.1.1.41), no gene assigned.
- S-Adenosyl-L-methionine + 24-Methylene lophenol => S-Adenosyl-homocysteine + H+ + 24-Ethylidene lophenol in the cytosol. S-adenosyl-L-methionine:24-methylenelophenol C-methyltransferase (EC 2.1.1.143), no gene assigned.
- S-Adenosyl-L-methionine + Cycloartenol => S-Adenosyl-homocysteine + H+ + 24-Methylenecycloartanol in the cytosol. rxn07312 (EC 2.1.1.41), no gene assigned.

Subsystem: Steroid biosynthesis